One subsystem of AGORA2 Kandleria vitulina DSM 20405, a genome-scale metabolic model of Kandleria vitulina DSM 20405, version 2.01: 6 reactions and 5 genes.
Reactions are grouped by the subsystem they have in other AGORA2 strains.

reaction | equation | compartment | EC | gene rule | PMID
N-acetylglutamate synthase | Acetyl-CoA + L-glutamate => N-acetyl-L-glutamate(2-) + CoA + H+ | cytoplasm | 2.3.1.1 | g.241318.CDS.1618 | -
N-acetyl-g-glutamyl-phosphate reductase | 2-acetamido-5-oxopentanoate + NADP+ + phosphate <=> N-acetyl-L-gamma-glutamyl phosphate(3-) + H+ + NADPH | cytoplasm | 1.2.1.38 | g.241318.CDS.1241 | -
L-Glutamate 5-Semialdehyde Dehydratase (Spontaneous) | L-Glutamate 5-semialdehyde => 1-Pyrroline-5-carboxylate + H2O + H+ | cytoplasm | - | - | -
L Citrulline N5 carbamoyldihydrolase | L-citrulline + H2O + 2 H+ <=> CO2 + Ammonium + Ornithine | cytoplasm | - | g.241318.CDS.273 | -
ornithine carbamoyltransferase | Carbamoyl phosphate + Ornithine <=> L-citrulline + H+ + phosphate | cytoplasm | 2.1.3.3 | g.241318.CDS.852 | -
Ornithine Decarboxylase | H+ + Ornithine => CO2 + Putrescine | cytoplasm | 4.1.1.17 | g.241318.CDS.1128 | -

Genes: g.241318.CDS.1618, g.241318.CDS.1241, g.241318.CDS.273, g.241318.CDS.852, g.241318.CDS.1128

Subsystem: Urea cycle